XMP biosynthesis via de novo pathway in Bifidobacterium commune

Class: Purine metabolism. Proteins placed by automatic annotation (unreviewed entries).

Sub-pathway: XMP from IMP
Step 1 of 1: IMP dehydrogenase (EC 1.1.1.205). Genes: guaB (GA0061077_0689, A0A1C4H3C6)
  IMP + NAD(+) + H2O = XMP + NADH + H(+) [RHEA:11708]
